Hydrogen sulfide biosynthesis in Vreelandella populi

Class: Sulfur metabolism. Proteins placed by automatic annotation (unreviewed entries).

Sub-pathway: sulfite from sulfate
Step 1 of 3: sulfate adenylyltransferase (EC 2.7.7.4). Genes: cysN (ELY37_07975, A0A3S0ZDL8), cysD (ELY37_07980, A0A433LBD5)
  sulfate + ATP + H(+) = adenosine 5'-phosphosulfate + diphosphate [RHEA:18133]
Step 1 of 3: sulfate adenylyltransferase (EC 2.7.7.4); adenylyl-sulfate kinase (EC 2.7.1.25). Genes: cysN (ELY37_08315, A0A433LBJ1)
  sulfate + ATP + H(+) = adenosine 5'-phosphosulfate + diphosphate [RHEA:18133]
  adenosine 5'-phosphosulfate + ATP = 3'-phosphoadenylyl sulfate + ADP + H(+) [RHEA:24152]
